Regulon: ORGLA06G0229200 targets
Species: Oryza glaberrima
Database: PlantRegMap
Method: promoter motif matches that lie in conserved elements or pass the FunTFBS conservation filter

Targets with a functional binding site (FunTFBS) (58):
EPlOGLG00000001104, EPlOGLG00000003430, EPlOGLG00000004125, EPlOGLG00000006480, EPlOGLG00000008336, EPlOGLG00000010272, EPlOGLG00000011899, EPlOGLG00000012056, EPlOGLG00000012249, EPlOGLG00000014794, EPlOGLG00000015562, EPlOGLG00000015937, EPlOGLG00000016711, EPlOGLG00000017060, EPlOGLG00000018164, EPlOGLG00000024281, EPlOGLG00000025057, EPlOGLG00000025390, EPlOGLG00000025952, EPlOGLG00000030031, EPlOGLG00000030987, EPlOGLG00000032753, EPlOGLG00000034319, EPlOGLG00000034363, EPlOGLG00000036360,
EPlOGLG00000037774, EPlOGLG00000039560, EPlOGLG00000041163, ORGLA01G0011300, ORGLA01G0102500, ORGLA01G0204000, ORGLA01G0283800, ORGLA01G0308900, ORGLA02G0037300, ORGLA02G0166500, ORGLA02G0286800, ORGLA02G0337200, ORGLA04G0081600, ORGLA05G0113400, ORGLA05G0205000, ORGLA06G0006000, ORGLA06G0021600, ORGLA06G0039600, ORGLA06G0121000, ORGLA07G0057100, ORGLA07G0142600, ORGLA08G0039500, ORGLA08G0044700, ORGLA08G0171100, ORGLA09G0179300,
ORGLA10G0035100, ORGLA10G0112000, ORGLA10G0123400, ORGLA10G0124000, ORGLA11G0042900, ORGLA11G0094800, ORGLA12G0012000, ORGLA12G0177500

Targets with a motif in a conserved element (227):
atpF, ccsA, EPlOGLG00000000003, EPlOGLG00000000032, EPlOGLG00000000054, EPlOGLG00000000102, EPlOGLG00000000141, EPlOGLG00000001521, EPlOGLG00000002169, EPlOGLG00000002179, EPlOGLG00000002228, EPlOGLG00000002332, EPlOGLG00000002344, EPlOGLG00000002543, EPlOGLG00000002743, EPlOGLG00000002794, EPlOGLG00000002805, EPlOGLG00000003124, EPlOGLG00000003140, EPlOGLG00000003874, EPlOGLG00000004437, EPlOGLG00000005382, EPlOGLG00000005504, EPlOGLG00000005534, EPlOGLG00000005572,
EPlOGLG00000006238, EPlOGLG00000006606, EPlOGLG00000007483, EPlOGLG00000008100, EPlOGLG00000008359, EPlOGLG00000008575, EPlOGLG00000008837, EPlOGLG00000009443, EPlOGLG00000009571, EPlOGLG00000011267, EPlOGLG00000011346, EPlOGLG00000011763, EPlOGLG00000012125, EPlOGLG00000012532, EPlOGLG00000012690, EPlOGLG00000013052, EPlOGLG00000013134, EPlOGLG00000013161, EPlOGLG00000014033, EPlOGLG00000014279, EPlOGLG00000014976, EPlOGLG00000015569, EPlOGLG00000015613, EPlOGLG00000016339, EPlOGLG00000017153,
EPlOGLG00000017159, EPlOGLG00000018125, EPlOGLG00000018477, EPlOGLG00000018951, EPlOGLG00000020191, EPlOGLG00000020237, EPlOGLG00000020329, EPlOGLG00000020769, EPlOGLG00000020846, EPlOGLG00000021387, EPlOGLG00000021508, EPlOGLG00000021746, EPlOGLG00000022246, EPlOGLG00000022409, EPlOGLG00000022519, EPlOGLG00000022915, EPlOGLG00000023509, EPlOGLG00000024337, EPlOGLG00000024511, EPlOGLG00000024530, EPlOGLG00000024531, EPlOGLG00000024789, EPlOGLG00000025294, EPlOGLG00000025680, EPlOGLG00000025682,
EPlOGLG00000025797, EPlOGLG00000026571, EPlOGLG00000026641, EPlOGLG00000026866, EPlOGLG00000027283, EPlOGLG00000027381, EPlOGLG00000027550, EPlOGLG00000027936, EPlOGLG00000028230, EPlOGLG00000028478, EPlOGLG00000028591, EPlOGLG00000028612, EPlOGLG00000029011, EPlOGLG00000029111, EPlOGLG00000029905, EPlOGLG00000029983, EPlOGLG00000030197, EPlOGLG00000030778, EPlOGLG00000031666, EPlOGLG00000033079, EPlOGLG00000035315, EPlOGLG00000035435, EPlOGLG00000035791, EPlOGLG00000036047, EPlOGLG00000036071,
EPlOGLG00000036210, EPlOGLG00000036456, EPlOGLG00000036940, EPlOGLG00000037464, EPlOGLG00000037665, EPlOGLG00000037942, EPlOGLG00000037973, EPlOGLG00000038366, EPlOGLG00000038673, EPlOGLG00000038713, EPlOGLG00000038735, EPlOGLG00000038739, EPlOGLG00000038904, EPlOGLG00000039071, EPlOGLG00000039359, EPlOGLG00000039515, EPlOGLG00000039801, EPlOGLG00000039917, EPlOGLG00000040136, EPlOGLG00000041023, EPlOGLG00000041071, matK, ndhB, ndhI, Ogl11g0039H06_22,
ORGLA01G0114900, ORGLA01G0189100, ORGLA01G0191700, ORGLA01G0198200, ORGLA01G0254300, ORGLA01G0275800, ORGLA01G0334500, ORGLA01G0337100, ORGLA01G0346500, ORGLA01G0400300, ORGLA01G0408500, ORGLA02G0064300, ORGLA02G0093000, ORGLA02G0136900, ORGLA02G0160100, ORGLA02G0213100, ORGLA02G0261500, ORGLA02G0268800, ORGLA03G0015400, ORGLA03G0033500, ORGLA03G0048800, ORGLA03G0052500, ORGLA03G0060800, ORGLA03G0089200, ORGLA03G0113700,
ORGLA03G0143900, ORGLA03G0146300, ORGLA03G0146500, ORGLA03G0186100, ORGLA03G0255200, ORGLA03G0274900, ORGLA03G0317200, ORGLA03G0336200, ORGLA03G0369500, ORGLA03G0372300, ORGLA03G0395300, ORGLA03G0395500, ORGLA03G0399600, ORGLA03G0408400, ORGLA03G0413300, ORGLA04G0053700, ORGLA04G0075300, ORGLA04G0081900, ORGLA04G0100700, ORGLA04G0141700, ORGLA04G0142800, ORGLA04G0146900, ORGLA04G0202600, ORGLA05G0016300, ORGLA05G0024800,
ORGLA05G0083400, ORGLA05G0091600, ORGLA05G0098200, ORGLA05G0151000, ORGLA05G0155100, ORGLA05G0184000, ORGLA05G0198300, ORGLA05G0229000, ORGLA06G0019600, ORGLA06G0026200, ORGLA06G0028600, ORGLA06G0142200, ORGLA06G0166500, ORGLA06G0206800, ORGLA06G0239800, ORGLA06G0262100, ORGLA06G0268000, ORGLA06G0269400, ORGLA06G0274000, ORGLA07G0016400, ORGLA07G0026200, ORGLA07G0045700, ORGLA07G0094700, ORGLA07G0150500, ORGLA07G0166600,
ORGLA08G0014100, ORGLA08G0022800, ORGLA08G0033300, ORGLA08G0037500, ORGLA08G0065400, ORGLA08G0111500, ORGLA08G0159400, ORGLA08G0203500, ORGLA08G0205900, ORGLA08G0207300, ORGLA08G0220500, ORGLA09G0010500, ORGLA09G0065200, ORGLA09G0069400, ORGLA09G0128400, ORGLA09G0167400, ORGLA10G0047700, ORGLA10G0124800, ORGLA10G0127800, ORGLA10G0128600, ORGLA10G0144100, ORGLA10G0153900, ORGLA10G0158600, ORGLA11G0126100, ORGLA11G0171700,
ORGLA11G0191600, ORGLA11G0195700
